Lipopolysaccharide biosynthesis in Hydrogenothermus marinus

Class: Bacterial outer membrane biogenesis. Proteins placed by automatic annotation (unreviewed entries).

Member: 3-deoxy-8-phosphooctulonate synthase (EC 2.5.1.55). Genes: kdsA (CLV39_0852, A0A3M0BKV2)
  D-arabinose 5-phosphate + phosphoenolpyruvate + H2O = 3-deoxy-alpha-D-manno-2-octulosonate-8-phosphate + phosphate [RHEA:14053]
